pentose phosphate pathway (non-oxidative branch)

Organism: Ruegeria pomeroyi DSS-3
Source: RPOM246200Cyc 24.0 (computationally predicted pathway/genome database)

Steps:
1. D-ribulose 5-phosphate => D-xylulose 5-phosphate (EC 5.1.3.1; RIBULP3EPIM-RXN)
   enzyme: ribulose-phosphate 3-epimerase, encoded by SPO_RS03930
2. D-ribulose 5-phosphate => D-ribose 5-phosphate (EC 5.3.1.6; RIB5PISOM-RXN)
   enzyme: ribose 5-phosphate isomerase B, encoded by SPO_RS16110
   enzyme: ribose-5-phosphate isomerase, encoded by SPO_RS06765
3. D-ribose 5-phosphate + D-xylulose 5-phosphate => D-sedoheptulose 7-phosphate + D-glyceraldehyde 3-phosphate (EC 2.2.1.1; 1TRANSKETO-RXN)
   enzyme: transketolase, encoded by SPO_RS21435, SPO_RS09480
   follows step 1
4. D-sedoheptulose 7-phosphate + D-glyceraldehyde 3-phosphate => β-D-fructofuranose 6-phosphate + D-erythrose 4-phosphate (EC 2.2.1.2; TRANSALDOL-RXN)
   enzyme: transaldolase, encoded by SPO_RS15850
5. D-erythrose 4-phosphate + D-xylulose 5-phosphate => β-D-fructofuranose 6-phosphate + D-glyceraldehyde 3-phosphate (EC 2.2.1.1; 2TRANSKETO-RXN)
   enzyme: transketolase, encoded by SPO_RS09480, SPO_RS21435

Genes (6): SPO_RS03930, SPO_RS16110, SPO_RS06765, SPO_RS21435, SPO_RS09480, SPO_RS15850

Identifier: NONOXIPENT-PWY
Pathway class: Pentose Phosphate Pathways
Linked pathways: D-ribose 5-phosphate -> PRPP Biosynthesis; D-erythrose 4-phosphate -> chorismate biosynthesis I
Evidence: computational
